Organism: Pseudidiomarina planktonica. Proteins placed by automatic annotation (unreviewed entries).

Member: ribonucleoside-diphosphate reductase (EC 1.17.4.1). Genes: SAMN06297229_1242 (A0A1Y6EYL5)
  a 2'-deoxyribonucleoside 5'-diphosphate + [thioredoxin]-disulfide + H2O = a ribonucleoside 5'-diphosphate + [thioredoxin]-dithiol [RHEA:23252]
Other members. Genes: SAMN06297229_1241 (A0A1Y6ESW3)

Pathway: DNA replication (genetic information processing) in Pseudidiomarina planktonica.
